One subsystem of EMBL GEMs Cyclobacterium halophilum IBRC M 10761, a genome-scale metabolic model of Cyclobacterium halophilum IBRC M 10761: 5 reactions and 5 genes.
The model file names no subsystems; reactions are grouped by the subsystem or pathway that their identifiers have in BiGG, VMH, KEGG or MetaCyc, so a group may be only a fragment of its pathway.

reaction | equation | compartment | EC | gene rule | PMID
Adenosine 5'-phosphosulfate reductase; | Adenosine 5'-phosphosulfate + Reduced thioredoxin => AMP + 2 H+ + Sulfite + Oxidized thioredoxin | cytosol | 1.8.4.10 | WP_092174823.1 or WP_092178507.1 | -
Sulfite reductase (NADPH2) | 5 H+ + 3 NADPH + Sulfite => 3 H2O + Hydrogen sulfide + 3 NADP+ | cytosol | 1.8.1.2 | WP_092170634.1 and WP_092173669.1 | -
Thiosulfate Reductase | 2 Reduced glutathione + Thiosulfate <=> Oxidized glutathione + Hydrogen sulfide + Sulfite | cytosol | 2.8.1.3 | - | -
FMNH2 dependent monooxygenase | Reduced FMN + O2 + Taurine => Aminoacetaldehyde + FMN + H+ + H2O + Sulfite | cytosol | - | - | -
Aminoacetaldehyde oxidation | Aminoacetaldehyde + H2O + NAD+ => Glycine + 2 H+ + NADH | cytosol | - | WP_092177419.1 | -

Genes: WP_092177419.1, WP_092174823.1, WP_092178507.1, WP_092170634.1, WP_092173669.1

Subsystem: Sulfur metabolism